FAD biosynthesis in Cavia porcellus

Class: Cofactor biosynthesis. Proteins placed by automatic annotation (unreviewed entries).

Sub-pathway: FAD from FMN
Step 1 of 1: FAD synthase (EC 2.7.7.2). Genes: Flad1 (A0A286XU09)
  FMN + ATP + H(+) = FAD + diphosphate [RHEA:17237]
